A KEGG organism pathway
Organism: Novibacillus thermophilus (Prokaryotes > Bacteria > Bacilli > Novibacillus)
Derived from the reference map by orthology, which does not show that the pathway is active here.

Reaction sequence 1 (genes listed for only part of it):
1) L-Glutamate => 4-Aminobutanoate. Reaction R00261. No gene is listed for this step.
2) 4-Aminobutanoate <=> Succinate semialdehyde. 4-Aminobutanoate + 2-Oxoglutarate <=> Succinate semialdehyde + L-Glutamate (R01648, EC 2.6.1.19). Catalysed by 4-aminobutyrate aminotransferase: B0W44_11545; 4-aminobutyrate aminotransferase / (S)-3-amino-2-methylpropionate transaminase / 5-aminovalerate transaminase: B0W44_04085, B0W44_09660.
3) Succinate semialdehyde => Succinate. Succinate semialdehyde + NAD+ + H2O <=> Succinate + NADH + H+ (R00713, EC 1.2.1.16). Catalysed by succinate-semialdehyde dehydrogenase / glutarate-semialdehyde dehydrogenase: gabD (B0W44_04095), gabD (B0W44_09665). Alternatively: Succinate semialdehyde + NADP+ + H2O <=> Succinate + NADPH + H+ (R00714, EC 1.2.1.16, 1.2.1.79). Catalysed by succinate-semialdehyde dehydrogenase / glutarate-semialdehyde dehydrogenase: gabD.

Further reactions:
- Acetyl-CoA <=> Acetoacetyl-CoA. 2 Acetyl-CoA <=> CoA + Acetoacetyl-CoA (R00238, EC 2.3.1.9). Catalysed by acetyl-CoA C-acetyltransferase: B0W44_17190, B0W44_11695, B0W44_16670.
- Acetoacetate <=> Acetoacetyl-CoA. Succinyl-CoA + Acetoacetate <=> Succinate + Acetoacetyl-CoA (R00410, EC 2.8.3.5). Catalysed by 3-oxoacid CoA-transferase subunit A: B0W44_11675.
- Acetoacetyl-CoA <=> Acetoacetate. Acetoacetyl-CoA + Acetate <=> Acetoacetate + Acetyl-CoA (R01359, EC 2.8.3.8). Catalysed by acetate CoA/acetoacetate CoA-transferase alpha subunit: B0W44_16680; acetate CoA/acetoacetate CoA-transferase beta subunit: B0W44_16675.
- Succinate <=> Fumarate. Quinone + Succinate <=> Hydroquinone + Fumarate (R02164, EC 1.3.5.1). Catalysed by succinate dehydrogenase flavoprotein subunit: B0W44_04225; succinate dehydrogenase cytochrome b subunit: B0W44_04220.
- (R)-Malate <=> Pyruvate. (R)-Malate + NAD+ <=> Pyruvate + CO2 + NADH + H+ (R00215, EC 1.1.1.83). Catalysed by tartrate dehydrogenase/decarboxylase / D-malate dehydrogenase: B0W44_04120.
- Pyruvate => (S)-2-Acetolactate. (S)-2-Acetolactate + CO2 <=> 2 Pyruvate (R00226, EC 2.2.1.6). Catalysed by acetolactate synthase I/III small subunit: B0W44_03065.
- Pyruvate => Acetyl-CoA. 2 Reduced ferredoxin + Acetyl-CoA + CO2 + 2 H+ <=> 2 Oxidized ferredoxin + Pyruvate + CoA (R01196, EC 1.2.7.11). Catalysed by 2-oxoglutarate/2-oxoacid ferredoxin oxidoreductase subunit alpha: B0W44_02255, B0W44_06485; 2-oxoglutarate/2-oxoacid ferredoxin oxidoreductase subunit beta: B0W44_02250, B0W44_06490.
- Butanoyl-CoA => Crotonoyl-CoA. Butanoyl-CoA + FAD <=> FADH2 + Crotonoyl-CoA (R01175, EC 1.3.8.1). Catalysed by butyryl-CoA dehydrogenase: B0W44_17175.
- Butanoyl-CoA <=> Butanoic acid. Butanoyl-CoA + Acetate <=> Butanoic acid + Acetyl-CoA (R01179, EC 2.8.3.8). Catalysed by acetate CoA/acetoacetate CoA-transferase alpha subunit: B0W44_16680; acetate CoA/acetoacetate CoA-transferase beta subunit: B0W44_16675.
- Crotonoyl-CoA <=> (S)-3-Hydroxybutanoyl-CoA. (S)-3-Hydroxybutanoyl-CoA <=> Crotonoyl-CoA + H2O (R03026, EC 4.2.1.150). Catalysed by short-chain-enoyl-CoA hydratase: B0W44_11705.
- (S)-3-Hydroxybutanoyl-CoA <=> Acetoacetyl-CoA. (S)-3-Hydroxybutanoyl-CoA + NAD+ <=> Acetoacetyl-CoA + NADH + H+ (R01975, EC 1.1.1.35). Catalysed by 3-hydroxyacyl-CoA dehydrogenase: B0W44_08495.
- (S)-3-Hydroxybutanoyl-CoA <=> Acetoacetyl-CoA. (S)-3-Hydroxybutanoyl-CoA + NADP+ <=> Acetoacetyl-CoA + NADPH + H+ (R01976, EC 1.1.1.157). Catalysed by 3-hydroxybutyryl-CoA dehydrogenase: B0W44_11685, B0W44_17185.
- Succinyl-CoA <=> Succinate. Succinyl-CoA + Acetate <=> Acetyl-CoA + Succinate (R10343, EC 2.8.3.18). Catalysed by succinyl-CoA:acetate CoA-transferase: B0W44_08395.

Compounds on the reference map, across all species:
Pyruvate; Acetyl-CoA; L-Glutamate; 2-Oxoglutarate; Succinate; Succinyl-CoA; Fumarate; Methanol; Butanoyl-CoA; Acetoacetate; Acetone; Succinate semialdehyde; Butanoic acid; Acetoacetyl-CoA; 4-Aminobutanoate; (S)-3-Hydroxy-3-methylglutaryl-CoA; (R)-Malate; Diacetyl; (R)-Acetoin; Crotonoyl-CoA; 4-Hydroxybutanoic acid; (R)-3-Hydroxybutanoate; (S)-3-Hydroxybutanoyl-CoA; Maleic acid; Butanal; (S)-Acetoin; Propan-2-ol; Vinylacetyl-CoA; Glutaconyl-1-CoA; Butanoylphosphate; 2-Hydroxyglutarate; (R,R)-Butane-2,3-diol; (S,S)-Butane-2,3-diol; 2-Hydroxyglutaryl-CoA; (R)-3-Hydroxybutanoyl-CoA; (R)-3-((R)-3-Hydroxybutanoyloxy)butanoate; (S)-2-Acetolactate; 1-Butanol; Poly-beta-hydroxybutyrate; 3-Butynoate; 3-Butyn-1-al; 3-Butyn-1-ol; 4-Hydroxybutyryl-CoA; Methyl acetate; meso-2,3-Butanediol; Propane; Butane

Name of this pathway: Butanoate metabolism - Novibacillus thermophilus
KEGG pathway ntr00650
Class: Metabolism > Carbohydrate metabolism

Related pathways:
- Glycolysis / Gluconeogenesis; Citrate cycle (TCA cycle); Alanine, aspartate and glutamate metabolism; Arginine and proline metabolism; Pyruvate metabolism; Vitamin B6 metabolism
